Path2Models BMID000000141714: Glyoxylate and dicarboxylate metabolism
Organism: Anoxybacillus flavithermus (strain DSM 21510 / WK1)
28 reactions and 38 genes.
The model assigns no subsystems; reactions are grouped by the KEGG pathway of their KEGG reaction, so a group may be only a fragment of its pathway. Arrows are two-way because the pipeline did not curate directions.

reaction | equation | compartment | EC | gene rule | PMID
MNXR30609_i: isocitrate hydro-lyase (cis-aconitate-forming) | H2O + cis-aconitate(3-) <-> isocitrate(3-) | intracellular | 4.2.1.3 | acnA | -
MNXR31733_i: isocitrate glyoxylate-lyase (succinate-forming) | isocitrate(3-) <-> succinate(2-) + glyoxylate | intracellular | 4.1.3.1 | aceA | -
MNXR3388_i: acetyl-CoA:glyoxylate C-acetyltransferase (thioester-hydrolysing, carboxymethyl-forming) | H2O + acetyl-CoA(4-) + glyoxylate <-> H(+) + CoA + (S)-malate | intracellular | 2.3.3.9, 4.1.3.2 | AFLV_RS08275 or MetaCyc_GHEO_1643_MONOMER | -
MNXR3464_i: (S)-malate:NAD+ oxidoreductase | H(+) + NADH(2-) + oxaloacetate <-> NAD(+) + (S)-malate | intracellular | 1.1.1.299, 1.1.1.37, 1.1.1.38 | mdh | -
MNXR9750_i: (S)-Malate:CoA ligase (ADP-forming) | CoA + ATP + (S)-malate <-> (S)-malyl-CoA + ADP + phosphate | intracellular | 6.2.1.9 | MetaCyc_GHEO_1823_MONOMER | -
MNXR7109_i: (3S)-3-carboxy-3-hydroxypropanoyl-CoA glyoxylate-lyase (acetyl-CoA-forming) | acetyl-CoA(4-) + glyoxylate <-> (S)-malyl-CoA | intracellular | 4.1.3.24 | - | -
MNXR2565_i: glycolaldehyde:NAD+ oxidoreductase | H2O + glycolaldehyde + NAD(+) <-> 2 H(+) + NADH(2-) + glycolate | intracellular | 1.2.1.21 | aldA | -
MNXR2764_i: Glycolate:oxygen 2-oxidoreductase | hydrogen peroxide + glyoxylate <-> glycolate + dioxygen | intracellular | 1.1.3.-, 1.1.3.15 | glcD or AFLV_RS10525 | -
MNXR2760_i: glycolate:NADP+ oxidoreductase | H(+) + NADPH + glyoxylate <-> glycolate + NADP(+) | intracellular | 1.1.1.26, 1.1.1.79 | glcD or AFLV_RS10525 | -
MNXR2759_i: Glycolate:NAD+ oxidoreductase | H(+) + NADH(2-) + glyoxylate <-> glycolate + NAD(+) | intracellular | 1.1.1.26, 1.1.1.29, 1.1.1.79 | glcD or AFLV_RS10525 | -
MNXR56637_i: glycolate:acceptor 2-oxidoreductase | AH2 + glyoxylate <-> glycolate + an oxidized electron acceptor | intracellular | 1.1.99.14 | glcD or AFLV_RS10525 or MetaCyc_GHEO_2098_MONOMER or MetaCyc_GHEO_2099_MONOMER | -
MNXR2758_i: glycine synthase | glycine + (6S)-5,6,7,8-tetrahydrofolate + NAD(+) <-> NADH(2-) + CO(2) + NH4(+) + (6R)-5,10-methylenetetrahydrofolate | intracellular | 1.4.4.2, 1.8.1.4, 2.1.2.10 | gcvH or gcvT or MetaCyc_GHEO_991_MONOMER | -
MNXR2200_i: Formate:NAD+ oxidoreductase | formate + NAD(+) <-> NADH(2-) + CO(2) | intracellular | 1.2.1.2 | - | -
MNXR2619_i: 5,10-Methylenetetrahydrofolate:glycine hydroxymethyltransferase | (6R)-5,10-methylenetetrahydrofolate + H2O + glycine <-> L-serine + (6S)-5,6,7,8-tetrahydrofolate | intracellular | 2.1.2.1 | glyA or gcvT or MetaCyc_GHEO_1099_MONOMER or MetaCyc_GHEO_2802_MONOMER | -
MNXR5465_i: L-Serine:glyoxylate aminotransferase | L-serine + glyoxylate <-> glycine + 3-hydroxypyruvate | intracellular | 2.6.1.45 | glyA | -
MNXR3016_i: D-Glycerate:NADP+ 2-oxidoreductase | H(+) + 3-hydroxypyruvate + NADPH <-> D-glycerate + NADP(+) | intracellular | 1.1.1.79, 1.1.1.81, 1.1.1.92 | MetaCyc_GHEO_2505_MONOMER | -
MNXR2756_i: ATP:(R)-glycerate 3-phosphotransferase | H(+) + 3-phospho-D-glycerate + ADP <-> D-glycerate + ATP | intracellular | 2.7.1.31 | AFLV_RS06150 or MetaCyc_GHEO_1232_MONOMER | -
MNXR2317_i: 10-Formyltetrahydrofolate amidohydrolase | H2O + 10-formyltetrahydrofolate(2-) <-> H(+) + formate + (6S)-5,6,7,8-tetrahydrofolate | intracellular | 3.5.1.10 | purU or MetaCyc_GHEO_1508_MONOMER | -
MNXR2258_i: N-Formyl-L-kynurenine amidohydrolase | H(+) + L-kynurenine zwitterion + formate <-> N-formyl-L-kynurenine zwitterion + H2O | intracellular | 3.5.1.9 | AFLV_RS05280 | -
MNXR32767_i: L-Glutamate:ammonia ligase (ADP-forming) | H(+) + L-glutamine zwitterion + ADP + phosphate <-> NH4(+) + ATP + L-glutamate | intracellular | 6.3.1.2 | glnA or glnA or MetaCyc_GHEO_1475_MONOMER or MetaCyc_GHEO_1580_MONOMER | -
MNXR35431_i: L-glutamate:ferredoxin oxidoreductase (transaminating) | 2 H(+) + 2 reduced ferredoxin + 2-oxoglutarate + L-glutamine zwitterion <-> 2 oxidized ferredoxin + 2 L-glutamate | intracellular | 1.4.7.1 | MetaCyc_GHEO_412_MONOMER or MetaCyc_GHEO_1307_MONOMER or MetaCyc_GHEO_1308_MONOMER | -
MNXR1045_i: hydrogen-peroxide:hydrogen-peroxide oxidoreductase | 2 H2O + dioxygen <-> 2 hydrogen peroxide | intracellular | 1.11.1.21, 1.11.1.6 | MetaCyc_GHEO_1274_MONOMER | -
MNXR443_i: citrate hydro-lyase (cis-aconitate-forming) | H2O + cis-aconitate(3-) <-> citrate | intracellular | 4.2.1.3, 4.2.1.4 | acnA or MetaCyc_GHEO_1565_MONOMER | -
MNXR1298_i: acetyl-CoA:oxaloacetate C-acetyltransferase (thioester-hydrolysing) | H2O + acetyl-CoA(4-) + oxaloacetate <-> H(+) + CoA + citrate | intracellular | 2.3.3.1, 2.3.3.3, 4.1.3.7 | citZ or MetaCyc_GHEO_579_MONOMER | -
MNXR341_i: Acetyl-CoA:acetyl-CoA C-acetyltransferase | CoA + acetoacetyl-CoA(4-) <-> 2 acetyl-CoA(4-) | intracellular | 2.3.1.16, 2.3.1.9 | AFLV_RS14245 | -
MNXR3604_i: (R)-Methylmalonyl-CoA CoA-carbonylmutase | succinyl-CoA(5-) <-> (R)-methylmalonyl-CoA(5-) | intracellular | 5.4.99.2 | AFLV_RS05225 or scpA or icmF | -
MNXR4384_i: Propanoyl-CoA:carbon-dioxide ligase (ADP-forming) | H(+) + (S)-methylmalonyl-CoA(5-) + ADP + phosphate <-> ATP + bicarbonate + propionyl-CoA(4-) | intracellular | 6.4.1.3 | AFLV_RS05255 | -
MNXR154_i: (3R)-3-Hydroxybutanoyl-CoA hydro-lyase | H2O + crotonoyl-CoA(4-) <-> (R)-3-hydroxybutanoyl-CoA(4-) | intracellular | 1.1.1.36, 4.2.1.55 | - | -